Pathway: Aminobenzoate degradation - Pseudomonas khavaziana
KEGG pathway pkv00627
Organism: Pseudomonas khavaziana (Prokaryotes > Bacteria > other Gammaproteobacteria > Pseudomonas)
Derived from the reference map by orthology, which does not show that the pathway is active here.
Only part of this genome's gene assignments is listed here.
Class: Metabolism > Xenobiotics biodegradation and metabolism

## Anthranilate degradation, anthranilate => catechol (module M00637, complete in this genome)
(1) Anthranilate => Catechol. Anthranilate + Oxygen + NADH + H+ <=> Catechol + Ammonia + CO2 + NAD+ (R00823, EC 1.14.12.1). Catalysed by anthranilate 1,2-dioxygenase (deaminating, decarboxylating) large subunit: antA (QYQ93_24415); anthranilate 1,2-dioxygenase (deaminating, decarboxylating) small subunit: antB (QYQ93_24420); anthranilate 1,2-dioxygenase reductase component: antC (QYQ93_24425). Alternatively: Anthranilate + Oxygen + NADPH + H+ <=> Catechol + Ammonia + CO2 + NADP+ (R00825, EC 1.14.12.1). Catalysed by anthranilate 1,2-dioxygenase (deaminating, decarboxylating) large subunit: antA; anthranilate 1,2-dioxygenase (deaminating, decarboxylating) small subunit: antB; anthranilate 1,2-dioxygenase reductase component: antC.

## Further reactions
  Phenol => 4-Hydroxybenzoate. 4-Hydroxybenzoate <=> Phenol + CO2 (R01238, EC 4.1.1.61). Catalysed by flavin prenyltransferase: ubiX (QYQ93_25765).
  Crotonoyl-CoA => (S)-3-Hydroxybutanoyl-CoA. (S)-3-Hydroxybutanoyl-CoA <=> Crotonoyl-CoA + H2O (R03026, EC 4.2.1.17). Catalysed by enoyl-CoA hydratase: QYQ93_14480.
  Benzamide => Benzoate. Benzamide + H2O <=> Benzoate + Ammonia (R05590, EC 3.5.1.4). Catalysed by amidase: QYQ93_16155.

## Modules complete in this genome
  Anthranilate degradation, anthranilate => catechol (M00637)
